Taurine biosynthesis in Mus caroli

Class: Organosulfur biosynthesis. Proteins placed by automatic annotation (unreviewed entries).

Sub-pathway: hypotaurine from L-cysteine
Step 1 of 2: cysteine dioxygenase (EC 1.13.11.20). Genes: Cdo1 (A0A6P5NYE6)
  L-cysteine + O2 = 3-sulfino-L-alanine + H(+) [RHEA:20441]
